Histidine metabolism in Helcobacillus massiliensis
Subsystem of 521392.9 (emmamglass/ProbioticsAndWomensHealth), a genome-scale metabolic model of Helcobacillus massiliensis. It holds 15 reactions and 22 genes.
The model file names no subsystems; reactions are grouped by the subsystem or pathway that their identifiers have in BiGG, VMH, KEGG or MetaCyc, so a group may be only a fragment of its pathway.
The model names genes by KEGG entries, such as bsau:DWV08_13150. These are probably homologs, not this organism's own genes.

1. 4,5-Dihydro-4-oxo-5-imidazolepropanoate hydro-lyase, EC 4.2.1.49
   4-Imidazolone-5-propanoate ⇌ Urocanate + H2O  (cytosol)
   Genes: bsau:DWV08_13150

2. Phosphoribosyladenosine Triphosphate:Pyrophosphate Phosphoribosyltransferase, EC 2.4.2.17
   ATP + PRPP → Phosphoribosyl-ATP + PPi + H+  (cytosol)
   Genes: bsau:DWV08_05530

3. Phosphoribosyl-Atp Pyrophosphatase, EC 3.6.1.31
   H2O + Phosphoribosyl-ATP → Phosphoribosyl-AMP + PPi + 2 H+  (cytosol)
   Genes: brr:C1N80_10910 or vff:VITFI_CDS0187

4. 1-(5-phospho-D-ribosyl)-AMP 1,6-hydrolase, EC 3.5.4.19
   H2O + Phosphoribosyl-AMP ⇌ phosphoribosylformiminoaicar-phosphate  (cytosol)
   Genes: vff:VITFI_CDS0187 or gry:D7I44_16240

5. 1-(5-Phosphoribosyl)-5-[(5-Phosphoribosylamino)Methylideneamino]Imidazole-4-Carboxamide Ketol-Isomerase, EC 5.3.1.16
   phosphoribosylformiminoaicar-phosphate ⇌ phosphoribulosylformimino-AICAR-phosphate  (cytosol)
   Genes: aot:AcetOri_orf02985 or ntm:BTDUT50_03495

6. GLUTAMIDOTRANS-RXN, EC 2.4.2.-, 4.1.3.-, 4.3.2.10
   phosphoribulosylformimino-AICAR-phosphate + L-Glutamine → L-Glutamate + H+ + D-erythro-imidazol-glycerol-phosphate + AICAR  (cytosol)
   Genes: kfv:AS188_08530 or bfa:Bfae_14390 or rsy:RSUY_05230

7. 5-Amino-2-oxopentanoate:2-oxoglutarate aminotransferase, EC 2.6.1.9
   imidazole acetol-phosphate + L-Glutamate ⇌ L-histidinol-phosphate + 2-Oxoglutarate  (cytosol)
   Genes: dva:DAD186_18410 or brx:BH708_07195

8. HISTIDPHOS-RXN, EC 3.1.3.15
   H2O + L-histidinol-phosphate → Phosphate + L-Histidinol  (cytosol)
   Genes: brr:C1N80_09105

9. Histidinol dehydrogenase, EC 1.1.1.23
   L-Histidinol + NAD ⇌ NADH + H+ + L-Histidinal  (cytosol)
   Genes: brx:BH708_07205

10. Histidinal dehydrogenase, EC 1.1.1.23
   L-Histidinal + H2O + NAD ⇌ NADH + 2 H+ + L-Histidine  (cytosol)
   Genes: brx:BH708_07205

11. L-Histidine Ammonia-Lyase (Urocanate-Forming), EC 4.3.1.3
   L-Histidine → Urocanate + NH3  (cytosol)
   Genes: brr:C1N80_14325

12. N-Formimino-L-glutamate formiminohydrolase, EC 3.5.3.8
   Formamide + L-Glutamate → N-Formimino-L-glutamate + H2O  (cytosol)
   Genes: bgg:CFK41_00650

13. D-erythro-1-(Imidazol-4-yl)glycerol 3-phosphate hydro-lyase, EC 4.2.1.19
   D-erythro-imidazol-glycerol-phosphate → H2O + imidazole acetol-phosphate  (cytosol)
   Genes: brz:CFK38_07935

14. Imidazole acetaldehyde:NAD+ oxidoreductase, EC 1.2.1.3
   Imidazole acetaldehyde + H2O + NAD ⇌ 4-Imidazoleacetate + NADH + 2 H+  (cytosol)
   Genes: bme:BMEII0141 or cgd:CR3_4330 or bsau:DWV08_15500

15. 4-imidazolone-5-propanoate amidohydrolase, EC 3.5.2.7
   H2O + 4-Imidazolone-5-propanoate → N-Formimino-L-glutamate  (cytosol)
   Genes: brv:CFK39_07710 or brz:CFK38_03345